One subsystem of EMBL GEMs Tropicibacter naphthalenivorans DSM 19561, a genome-scale metabolic model of Tropicibacter naphthalenivorans DSM 19561: 5 reactions and 5 genes.
The model file names no subsystems; reactions are grouped by the subsystem or pathway that their identifiers have in BiGG, VMH, KEGG or MetaCyc, so a group may be only a fragment of its pathway.

reaction | equation | compartment | EC | gene rule | PMID
Nicotinate-mononucleotide adenylyltransferase | ATP + Deamino-NAD+ + L-Glutamine + H2O -> AMP + L-Glutamate + H+ + NAD+ + Diphosphate | cytosol | 6.3.5.1 | WP_058247790.1 | -
Nicotinamide ribonucleotide phosphohydrolase | H2O + NMN -> Phosphate + N Ribosylnicotinamide C11H15N2O5 | cytosol | 3.1.3.5 | WP_058247165.1 or WP_058247258.1 or WP_083499790.1 | -
Purine nucleoside phosphorylase | Phosphate + N Ribosylnicotinamide C11H15N2O5 <-> H+ + Nicotinamide + Alpha-D-Ribose 1-phosphate | cytosol | 2.4.2.1 | WP_058247242.1 | -
Nicotinate D-ribonucleotide synthase (ATP) | ATP + Nicotinate D-ribonucleoside -> ADP + H+ + Nicotinate D-ribonucleotide | cytosol | 2.7.1.173 | WP_058247165.1 or WP_058247258.1 or WP_083499790.1 | -
5'-nucleotidase | H2O + Nicotinate D-ribonucleotide -> Phosphate + Nicotinate D-ribonucleoside | cytosol | 3.1.3.5 | - | -

Genes: WP_058247790.1, WP_058247165.1, WP_058247258.1, WP_083499790.1, WP_058247242.1

Subsystem: NAD Metabolism